Glutamine biosynthesis in Filimonas lacunae NBRC 104114

Genome GCF_002355595.1 (Bacteroidota); 5 of 6 orthologous groups present.

- GdhA, Glutamate dehydrogenase (COG0334; EC 1.4.1.2;EC 1.4.1.4): FLA_RS03220 (WP_076381987.1, 474 aa), FLA_RS07045 (WP_076379964.1, 433 aa)
  L-glutamate + NAD(+) + H2O = 2-oxoglutarate + NH4(+) + NADH + H(+); L-glutamate + NADP(+) + H2O = 2-oxoglutarate + NH4(+) + NADPH + H(+)
- GltB1, Glutamate synthase domain 1 (COG0067; EC 1.4.1.13): FLA_RS03035 (WP_076382022.1, 1508 aa)
  2 L-glutamate + NADP(+) = L-glutamine + 2-oxoglutarate + NADPH + H(+)
- GltB2, Glutamate synthase domain 2 (COG0069; EC 1.4.1.13): FLA_RS03035 (WP_076382022.1, 1508 aa)
  2 L-glutamate + NADP(+) = L-glutamine + 2-oxoglutarate + NADPH + H(+)
- GltB3, Glutamate synthase domain 3 (COG0070; EC 1.4.1.13): FLA_RS03035 (WP_076382022.1, 1508 aa)
  2 L-glutamate + NADP(+) = L-glutamine + 2-oxoglutarate + NADPH + H(+)
- GltD, NADPH-dependent glutamate synthase small chain (COG0493; EC 1.4.1.13): FLA_RS03030 (WP_076382023.1, 491 aa)
  2 L-glutamate + NADP(+) = L-glutamine + 2-oxoglutarate + NADPH + H(+)
Not found in this genome: GlnA (COG0174)
